One subsystem of EMBL GEMs Microvirga vignae BR3299, a genome-scale metabolic model of Microvirga vignae BR3299: 30 reactions and 23 genes.
The model file names no subsystems; reactions are grouped by the subsystem or pathway that their identifiers have in BiGG, VMH, KEGG or MetaCyc, so a group may be only a fragment of its pathway.

reaction | equation | compartment | EC | gene rule | PMID
Murein D,D-endopeptidase (murein5px4p) (periplasm) | H2O + Two disacharide linked murein units, pentapeptide crosslinked tetrapeptide (A2pm->D-ala) (middle of chain) → Two linked disacharide pentapeptide and tetrapeptide murein units (uncrosslinked, middle of chain) | periplasm | - | WP_047187283.1 | -
Murein D,D-endopeptidase (murein4px4px4p) (periplasm) | H2O + Three disacharide linked murein units (tetrapeptide crosslinked tetrapeptide (A2pm->D-ala) & tetrapeptide corsslinked tetrapeptide (A2pm->D-ala)) (middle of chain) → Three disacharide linked murein units (tetrapeptide crosslinked tetrapeptide (A2pm->D-ala), one uncrosslinked tetrapaptide) (middle of chain) | periplasm | - | WP_047187283.1 | -
Murein lytic transglycosylase (murein4px4p4p) (periplasm) | Three disacharide linked murein units (tetrapeptide crosslinked tetrapeptide (A2pm->D-ala), one uncrosslinked tetrapaptide) (middle of chain) → N-Acetyl-D-glucosamine(anhydrous)N-Acetylmuramyl-tetrapeptide + Two disacharide linked murein units, tetrapeptide corsslinked tetrapeptide (A2pm->D-ala) (middle of chain) | periplasm | - | WP_047190211.1 or WP_047192063.1 or WP_052954483.1 or WP_084731226.1 or WP_084731344.1 | -
N-Acetyl-D-glucosamine(anhydrous)N-Acetylmuramyl-tetrapeptide amidase (periplasm) | N-Acetyl-D-glucosamine(anhydrous)N-Acetylmuramyl-tetrapeptide + H2O → L-alanine-D-glutamate-meso-2,6-diaminoheptanedioate-D-alanine + N-Acetyl-D-glucosamine(anhydrous)N-Acetylmuramic acid | periplasm | - | WP_047189030.1 | -
Tetrapeptide (LalaDgluMdapDala) transport via ABC system (periplasm) | ATP [cytosol] + H2O [cytosol] + L-alanine-D-glutamate-meso-2,6-diaminoheptanedioate-D-alanine [periplasm] → L-alanine-D-glutamate-meso-2,6-diaminoheptanedioate-D-alanine [cytosol] + ADP [cytosol] + H+ [cytosol] + Phosphate [cytosol] | several | - | (WP_047189661.1 and WP_047190922.1 and WP_047191987.1 and WP_047191988.1 and WP_047191989.1) or (WP_047190922.1 and WP_047190923.1 and WP_047191987.1 and WP_047191988.1 and WP_047191989.1) | -
Tetrapeptide L,D-carboxypeptidase | L-alanine-D-glutamate-meso-2,6-diaminoheptanedioate-D-alanine + H2O → L-alanine-D-glutamate-meso-2,6-diaminoheptanedioate + D-Alanine | cytosol | - | - | -
L-alanyl-gamma-D-glutamyl-meso-diaminopimelate hydrolase | L-alanine-D-glutamate-meso-2,6-diaminoheptanedioate + H2O → Meso-2,6-Diaminoheptanedioate + L-alanine-D-glutamate | cytosol | - | - | -
L-alanyl-gamma-glutamate epimerase | L-alanine-D-glutamate ⇌ L-alanine-L-glutamate | cytosol | 5.1.1.20 | WP_047191969.1 | -
L-alanyl-gamma-L-glutamate peptidase | L-alanine-L-glutamate + H2O → L-Alanine + L-Glutamate | cytosol | 3.4.13.18 | - | -
UDP-N-acetylmuramate:L-alanyl-gamma-D-glutamyl-meso-diaminopimelate ligase | L-alanine-D-glutamate-meso-2,6-diaminoheptanedioate + ATP + UDP-N-acetylmuramate → ADP + H+ + Phosphate + UDP-N-acetylmuramoyl-L-alanyl-D-gamma-glutamyl-meso-2,6-diaminopimelate | cytosol | - | - | -
GlcNAc-anhMurNAc transport in via proton symport (periplasm) | N-Acetyl-D-glucosamine(anhydrous)N-Acetylmuramic acid [periplasm] + H+ [periplasm] → N-Acetyl-D-glucosamine(anhydrous)N-Acetylmuramic acid [cytosol] + H+ [cytosol] | several | - | WP_052954515.1 | -
N-Acetyl-D-glucosamine(anhydrous)N-Acetylmuramyl beta -1,4-N-acetylglucosaminidase | N-Acetyl-D-glucosamine(anhydrous)N-Acetylmuramic acid + H2O → N-Acetyl-D-glucosamine + 1,6-anhydrous-N-Acetylmuramate | cytosol | - | WP_047191600.1 | -
N-acetylglucosamine kinase | N-Acetyl-D-glucosamine + ATP → N-Acetyl-D-glucosamine 6-phosphate + ADP + H+ | cytosol | 2.7.1.59 | - | -
1,6-anhydrous-N-Acetylmuramate kinase | 1,6-anhydrous-N-Acetylmuramate + ATP + H2O → N-acetylmuramate 6-phosphate + ADP + H+ | cytosol | - | WP_047187768.1 | -
GlcNAc-anhMurNAc tetrapeptide transport in via proton symport (periplasm) | N-Acetyl-D-glucosamine(anhydrous)N-Acetylmuramyl-tetrapeptide [periplasm] + H+ [periplasm] → N-Acetyl-D-glucosamine(anhydrous)N-Acetylmuramyl-tetrapeptide [cytosol] + H+ [cytosol] | several | - | WP_052954515.1 | -
N-Acetyl-D-glucosamine(anhydrous)N-Acetylmuramyl-tetrapeptide amidase | N-Acetyl-D-glucosamine(anhydrous)N-Acetylmuramyl-tetrapeptide + H2O → L-alanine-D-glutamate-meso-2,6-diaminoheptanedioate-D-alanine + N-Acetyl-D-glucosamine(anhydrous)N-Acetylmuramic acid | cytosol | - | WP_047191129.1 | -
N-Acetyl-D-glucosamine(anhydrous)N-Acetylmuramyl-tetrapeptide beta -1,4-N-acetylglucosaminidase | N-Acetyl-D-glucosamine(anhydrous)N-Acetylmuramyl-tetrapeptide + H2O → N-Acetyl-D-glucosamine + 1,6-anhydrous-N-Acetylmuramyl-tetrapeptide | cytosol | - | WP_047191600.1 | -
Anhydrous-N-Acetylmuramyl-tetrapeptide amidase | 1,6-anhydrous-N-Acetylmuramyl-tetrapeptide + H2O → L-alanine-D-glutamate-meso-2,6-diaminoheptanedioate-D-alanine + 1,6-anhydrous-N-Acetylmuramate | cytosol | - | WP_047191129.1 | -
Murein D,D-endopeptidase (murein4px4p) (periplasm) | H2O + Two disacharide linked murein units, tetrapeptide corsslinked tetrapeptide (A2pm->D-ala) (middle of chain) → Two linked disacharide tetrapeptide murein units (uncrosslinked, middle of chain) | periplasm | - | WP_047187283.1 | -
Murein lytic transglycosylase (murein4p4p) (periplasm) | Two linked disacharide tetrapeptide murein units (uncrosslinked, middle of chain) → 2 N-Acetyl-D-glucosamine(anhydrous)N-Acetylmuramyl-tetrapeptide | periplasm | - | WP_047190211.1 or WP_047192063.1 or WP_052954483.1 or WP_084731226.1 or WP_084731344.1 | -
Murein L,D-endopeptidase (murein3px3p) (periplasm) | H2O + Two disacharide linked murein units, tripeptide crosslinked tripeptide (A2pm->A2pm) (middle of chain) → Two linked disacharide tripeptide murein units (uncrosslinked, middle of chain) | periplasm | - | WP_047188124.1 or WP_047190682.1 or WP_047190683.1 or WP_084731309.1 or WP_084731587.1 | -
Murein lytic transglycosylase (murein3p3p) (periplasm) | Two linked disacharide tripeptide murein units (uncrosslinked, middle of chain) → 2 N-Acetyl-D-glucosamine(anhydrous)N-Acetylmuramyl-tripeptide | periplasm | - | WP_047190211.1 or WP_047192063.1 or WP_052954483.1 or WP_084731226.1 or WP_084731344.1 | -
N-Acetyl-D-glucosamine(anhydrous)N-Acetylmuramyl-tripeptide amidase (periplasm) | N-Acetyl-D-glucosamine(anhydrous)N-Acetylmuramyl-tripeptide + H2O → L-alanine-D-glutamate-meso-2,6-diaminoheptanedioate + N-Acetyl-D-glucosamine(anhydrous)N-Acetylmuramic acid | periplasm | - | WP_047189030.1 | -
Tripeptide (LalaDgluMdap) transport via ABC system (periplasm) | ATP [cytosol] + H2O [cytosol] + L-alanine-D-glutamate-meso-2,6-diaminoheptanedioate [periplasm] → L-alanine-D-glutamate-meso-2,6-diaminoheptanedioate [cytosol] + ADP [cytosol] + H+ [cytosol] + Phosphate [cytosol] | several | - | (WP_047189661.1 and WP_047190922.1 and WP_047191987.1 and WP_047191988.1 and WP_047191989.1) or (WP_047190922.1 and WP_047190923.1 and WP_047191987.1 and WP_047191988.1 and WP_047191989.1) | -
GlcNAc-anhMurNAc tripeptide transport in via proton symport (periplasm) | N-Acetyl-D-glucosamine(anhydrous)N-Acetylmuramyl-tripeptide [periplasm] + H+ [periplasm] → N-Acetyl-D-glucosamine(anhydrous)N-Acetylmuramyl-tripeptide [cytosol] + H+ [cytosol] | several | - | WP_052954515.1 | -
N-Acetyl-D-glucosamine(anhydrous)N-Acetylmuramyl-tripeptide amidase | N-Acetyl-D-glucosamine(anhydrous)N-Acetylmuramyl-tripeptide + H2O → L-alanine-D-glutamate-meso-2,6-diaminoheptanedioate + N-Acetyl-D-glucosamine(anhydrous)N-Acetylmuramic acid | cytosol | - | WP_047191129.1 | -
N-Acetyl-D-glucosamine(anhydrous)N-Acetylmuramyl-tripeptide beta -1,4-N-acetylglucosaminidase | N-Acetyl-D-glucosamine(anhydrous)N-Acetylmuramyl-tripeptide + H2O → N-Acetyl-D-glucosamine + 1,6-anhydrous-N-Acetylmuramyl-tripeptide | cytosol | - | WP_047191600.1 | -
Anhydrous-N-Acetylmuramyl-tripeptide amidase | 1,6-anhydrous-N-Acetylmuramyl-tripeptide + H2O → L-alanine-D-glutamate-meso-2,6-diaminoheptanedioate + 1,6-anhydrous-N-Acetylmuramate | cytosol | - | WP_047191129.1 | -
Murein L,D-endopeptidase (murein5px3p) (periplasm) | H2O + Two disacharide linked murein units, pentapeptide corsslinked tripeptide (A2pm->A2pm) (middle of chain) → Two linked disacharide pentapeptide and tripeptide murein units (uncrosslinked, middle of chain) | periplasm | - | WP_047188124.1 or WP_047190682.1 or WP_047190683.1 or WP_084731309.1 or WP_084731587.1 | -
Murein lytic transglycosylase (murein4p3p) (periplasm) | Two linked disacharide tetrapeptide and tripeptide murein units (uncrosslinked, middle of chain) → N-Acetyl-D-glucosamine(anhydrous)N-Acetylmuramyl-tripeptide + N-Acetyl-D-glucosamine(anhydrous)N-Acetylmuramyl-tetrapeptide | periplasm | - | WP_047190211.1 or WP_047192063.1 or WP_052954483.1 or WP_084731226.1 or WP_084731344.1 | -

Genes: WP_047189661.1, WP_047190922.1, WP_047191987.1, WP_047191988.1, WP_047191989.1, WP_047190923.1, WP_047191129.1, WP_047189030.1, WP_047191600.1, WP_052954515.1, WP_047191969.1, WP_047187768.1, WP_047187283.1, WP_047188124.1, WP_047190682.1, WP_047190683.1, WP_084731309.1, WP_084731587.1, WP_047190211.1, WP_047192063.1, WP_052954483.1, WP_084731226.1, WP_084731344.1

Subsystem: Murein Recycling